MapMan bin: RNA processing > pre-mRNA splicing > U1/U2/U4/U5-associated Sm accessory ribonucleoprotein complex > component Sm-E
Species: Davidia involucrata
Database: MapMan bin assignment (PLAZA 5.0)
Identifier: 16.2.2.5
Parent bin: RNA processing > pre-mRNA splicing > U1/U2/U4/U5-associated Sm accessory ribonucleoprotein complex

Genes assigned to this bin (3):
- Dinv43338
- Dinv37803
- Dinv42765
